EMBL GEMs bacterium JKG1: Lipids
Organism: bacterium JKG1
6 reactions and 5 genes.
The model file names no subsystems; reactions are grouped by the subsystem or pathway that their identifiers have in BiGG, VMH, KEGG or MetaCyc, so a group may be only a fragment of its pathway.

1. Acetyl CoA C acyltransferase  decanoyl CoA, EC 2.3.1.16
   Acetyl-CoA + Decanoyl CoA <-> 3-Oxododecanoyl-CoA + CoA  (cytosol)
   Genes: WP_029215608.1

2. Acetyl CoA C acyltransferase  dodecanoyl CoA
   Acetyl-CoA + Dodecanoyl CoA n C120CoA <-> 3-Oxotetradecanoyl-CoA + CoA  (cytosol)
   Genes: WP_029215608.1

3. Acyl CoA dehydrogenase  2 methylbutnoyl CoA, EC 1.3.99.2
   O2 + 2 2-Methylbutanoyl-CoA -> 2 H2O + 2 Trans-2-Methylbut-2-enoyl-CoA  (cytosol)
   Genes: WP_025745584.1 or WP_026370242.1

4. Acyl CoA dehydrogenase  decanoyl CoA, EC 1.1.1, 1.3.99.3
   NAD+ + Decanoyl CoA <-> Trans-Dec-2-enoyl-CoA + H+ + NADH  (cytosol)
   Genes: WP_026369273.1

5. Acyl CoA dehydrogenase  dodecanoyl CoA
   NAD+ + Dodecanoyl CoA n C120CoA <-> H+ + NADH + Trans Dodec 2 enoyl CoA  (cytosol)
   Genes: WP_026369273.1

6. 3 hydroxyacyl CoA dehydrogenase
   NAD+ + 3-Hydroxy-2-methylpropanoate -> H+ + NADH + S Methylmalonate semialdehyde  (cytosol)
   Genes: WP_029215609.1

Genes: WP_029215608.1, WP_025745584.1, WP_026370242.1, WP_026369273.1, WP_029215609.1